Menaquinone biosynthesis in Ornithinimicrobium cerasi

Class: Quinol/quinone metabolism. Proteins placed by automatic annotation (unreviewed entries).

Sub-pathway: menaquinol from 1,4-dihydroxy-2-naphthoate
Step 1 of 2: 1,4-dihydroxy-2-naphthoate polyprenyltransferase (EC 2.5.1.74). Genes: menA (SAMN05421879_107156, A0A285VQN9)
  an all-trans-polyprenyl diphosphate + 1,4-dihydroxy-2-naphthoate + H(+) = a 2-demethylmenaquinol + CO2 + diphosphate [RHEA:26478]
Step 2 of 2: demethylmenaquinone methyltransferase (EC 2.1.1.163). Genes: menG (SAMN05421879_106133, A0A285VPI1)
  a 2-demethylmenaquinol + S-adenosyl-L-methionine = a menaquinol + S-adenosyl-L-homocysteine + H(+) [RHEA:42640]

Not placed at a step:
Member: o-succinylbenzoate synthase (EC 4.2.1.113). Genes: menC (SAMN05421879_107162, A0A285VQS9)
  (1R,6R)-6-hydroxy-2-succinyl-cyclohexa-2,4-diene-1-carboxylate = 2-succinylbenzoate + H2O [RHEA:10196]
Member: 2-succinyl-5-enolpyruvyl-6-hydroxy-3-cyclohexene-1-carboxylic-acid synthase (EC 2.2.1.9). Genes: menD (SAMN05421879_106136, A0A285VPZ6)
  isochorismate + 2-oxoglutarate + H(+) = 5-enolpyruvoyl-6-hydroxy-2-succinyl-cyclohex-3-ene-1-carboxylate + CO2 [RHEA:25593]
Member: 1,4-dihydroxy-2-naphthoyl-CoA synthase (EC 4.1.3.36). Genes: menB (SAMN05421879_10267, A0A285VJF4), menB (SAMN05421879_107160, A0A285VQQ9)
  2-succinylbenzoyl-CoA + H(+) = 1,4-dihydroxy-2-naphthoyl-CoA + H2O [RHEA:26562]
